Adenosylcobalamin biosynthesis in Paramesorhizobium salinisoli

Class: Cofactor biosynthesis. Proteins placed by automatic annotation (unreviewed entries).

Sub-pathway: cob(II)yrinate a,c-diamide from precorrin-2 (aerobic route)
Step 9 of 10: hydrogenobyrinic acid a,c-diamide synthase (glutamine-hydrolyzing) (EC 6.3.5.9). Genes: cobB (DUT91_00685, A0A368K7N3)
  hydrogenobyrinate + 2 L-glutamine + 2 ATP + 2 H2O = hydrogenobyrinate a,c-diamide + 2 L-glutamate + 2 ADP + 2 phosphate + 2 H(+) [RHEA:12544]

Sub-pathway: cob(II)yrinate a,c-diamide from sirohydrochlorin (anaerobic route)
Step 6 of 10: cobalt-precorrin-5B (C(1))-methyltransferase (EC 2.1.1.195). Genes: cbiD (DUT91_00695, A0A368K7K0)
  Co-precorrin-5B + S-adenosyl-L-methionine = Co-precorrin-6A + S-adenosyl-L-homocysteine [RHEA:26285]

Sub-pathway: adenosylcobalamin from cob(II)yrinate a,c-diamide
Step 2 of 7: corrinoid adenosyltransferase (EC 2.5.1.17). Genes: cobO (DUT91_00725, A0A368KAD5)
  2 cob(II)yrinate a,c diamide + reduced [electron-transfer flavoprotein] + 2 ATP = 2 adenosylcob(III)yrinate a,c-diamide + 2 triphosphate + oxidized [electron-transfer flavoprotein] + 3 H(+) [RHEA:11528]
  2 cob(II)alamin + reduced [electron-transfer flavoprotein] + 2 ATP = 2 adenosylcob(III)alamin + 2 triphosphate + oxidized [electron-transfer flavoprotein] + 3 H(+) [RHEA:28671]
Step 2 of 7: corrinoid adenosyltransferase (EC 2.5.1.17). Genes: DUT91_18835 (A0A368K1V1)
  2 cob(II)alamin + reduced [electron-transfer flavoprotein] + 2 ATP = 2 adenosylcob(III)alamin + 2 triphosphate + oxidized [electron-transfer flavoprotein] + 3 H(+) [RHEA:28671]
  2 cob(II)yrinate a,c diamide + reduced [electron-transfer flavoprotein] + 2 ATP = 2 adenosylcob(III)yrinate a,c-diamide + 2 triphosphate + oxidized [electron-transfer flavoprotein] + 3 H(+) [RHEA:11528]
Step 5 of 7: adenosylcobinamide-phosphate guanylyltransferase (EC 2.7.7.62); adenosylcobinamide kinase (EC 2.7.1.156). Genes: DUT91_00745 (A0A368K824)
  adenosylcob(III)inamide phosphate + GTP + H(+) = adenosylcob(III)inamide-GDP + diphosphate [RHEA:22712]
  adenosylcob(III)inamide + ATP = adenosylcob(III)inamide phosphate + ADP + H(+) [RHEA:15769]
  adenosylcob(III)inamide + GTP = adenosylcob(III)inamide phosphate + GDP + H(+) [RHEA:15765]
Step 7 of 7: adenosylcobinamide-GDP ribazoletransferase (EC 2.7.8.26). Genes: cobS (DUT91_00415, A0A368K7I9)
  alpha-ribazole + adenosylcob(III)inamide-GDP = adenosylcob(III)alamin + GMP + H(+) [RHEA:16049]
  alpha-ribazole 5'-phosphate + adenosylcob(III)inamide-GDP = adenosylcob(III)alamin 5'-phosphate + GMP + H(+) [RHEA:23560]

Not placed at a step:
Member: threonine-phosphate decarboxylase (EC 4.1.1.81). Genes: DUT91_00680 (A0A368K9S7)
  O-phospho-L-threonine + H(+) = (R)-1-aminopropan-2-yl phosphate + CO2 [RHEA:11492]
Other members. Genes: cbiE (DUT91_08925, A0A368K4S4), DUT91_08935 (A0A368K4S7), cobJ (DUT91_08945, A0A368K5B0), cobQ (DUT91_00765, A0A368K7L4), DUT91_00705 (A0A368K7P0), cobD (DUT91_00675, A0A368K814), DUT91_08940 (A0A368K8J8), cobM (DUT91_00710, A0A368KBB6)
